Cell cycle organisation > DNA replication > preinitiation > origin recognition complex
Citrus clementina, MapMan bin assignment (PLAZA 5.0)

Identifier: 13.2.1.1
Parent bin: Cell cycle organisation > DNA replication > preinitiation
Child terms with annotated genes: Cell cycle organisation > DNA replication > preinitiation > origin recognition complex > component ORC1 (1); Cell cycle organisation > DNA replication > preinitiation > origin recognition complex > component ORC2 (1); Cell cycle organisation > DNA replication > preinitiation > origin recognition complex > component ORC3 (2); Cell cycle organisation > DNA replication > preinitiation > origin recognition complex > component ORC4 (1); Cell cycle organisation > DNA replication > preinitiation > origin recognition complex > component ORC5 (1); Cell cycle organisation > DNA replication > preinitiation > origin recognition complex > component ORC6 (1)

Cell cycle organisation > DNA replication > preinitiation > origin recognition complex > component ORC1 (1):
- LOC18051594 (origin of replication complex subunit 1B)

Cell cycle organisation > DNA replication > preinitiation > origin recognition complex > component ORC2 (1):
- LOC18038414 (origin of replication complex subunit 2)

Cell cycle organisation > DNA replication > preinitiation > origin recognition complex > component ORC3 (2):
- LOC18045310 (origin of replication complex subunit 3)
- Ciclev10033588m.g

Cell cycle organisation > DNA replication > preinitiation > origin recognition complex > component ORC4 (1):
LOC18053470

Cell cycle organisation > DNA replication > preinitiation > origin recognition complex > component ORC5 (1):
LOC18046004

Cell cycle organisation > DNA replication > preinitiation > origin recognition complex > component ORC6 (1):
LOC18043933
